MapMan bin: RNA processing > mRNA silencing > miRNA pathway > miRNA uridylation and cytidylation > uridylyltransferase (HESO1)
Species: Elaeis guineensis
Database: MapMan bin assignment (PLAZA 5.0)
Identifier: 16.9.2.9.1
Parent bin: RNA processing > mRNA silencing > miRNA pathway > miRNA uridylation and cytidylation

Genes assigned to this bin (1):
- p5.00_sc00112_p0037
